L-alanine degradation via dehydrogenase pathway in Hymenobacter polaris

Class: Amino-acid degradation. Proteins placed by automatic annotation (unreviewed entries).

Sub-pathway: NH(3) and pyruvate from L-alanine
Step 1 of 1: alanine dehydrogenase (EC 1.4.1.1). Genes: ald (HHL22_00530, A0A7Y0AAB4)
  L-alanine + NAD(+) + H2O = pyruvate + NH4(+) + NADH + H(+) [RHEA:18405]
